Organism: [Clostridium] ultunense Esp. Proteins placed by automatic annotation (unreviewed entries).

Sub-pathway: CO(2) and NH(3) from carbamoyl phosphate
Step 1 of 1: carbamate kinase (EC 2.7.2.2). Genes: yqeA (CUESP1_2299, M1ZIZ5), yqeA (CUESP1_1034, A0A1M4PLS8)
  hydrogencarbonate + NH4(+) + ATP = carbamoyl phosphate + ADP + H2O + H(+) [RHEA:10152]

Pathway: carbamoyl phosphate degradation (metabolic intermediate metabolism) in [Clostridium] ultunense Esp.
